Organism: Mimulus guttatus
Source: PlantRegMap
Method: promoter motif matches that lie in conserved elements or pass the FunTFBS conservation filter

Targets with a functional binding site (FunTFBS) (16):
Migut.D00036 Migut.N00247 Migut.H00917 Migut.E00292 Migut.G01078 Migut.N02638 Migut.C01394 Migut.G01199 Migut.J01185 Migut.D01206 Migut.L01116 Migut.M00514 Migut.H02498 Migut.D02188 Migut.C00016 Migut.C01393

Targets with a motif in a conserved element (61):
Migut.D01601, Migut.H02039, Migut.H01344, Migut.J01222, Migut.G00504, Migut.D01354, Migut.K01491, Migut.C00552, Migut.I00879, Migut.F00033, Migut.K01501, Migut.N00094, Migut.I00683, Migut.M00023, Migut.N03216, Migut.H01880, Migut.F01268, Migut.H01415, Migut.I00398, Migut.C01406, Migut.J00204, Migut.B01334, Migut.N02619, Migut.M00902, Migut.B00755,
Migut.B01797, Migut.G00049, Migut.B01380, Migut.L00683, Migut.L01942, Migut.G01318, Migut.H00843, Migut.F01018, Migut.K01463, Migut.G00121, Migut.J00777, Migut.B01237, Migut.L01330, Migut.H01101, Migut.L02035, Migut.E00719, Migut.J00724, Migut.D01365, Migut.M00159, Migut.L01910, Migut.H01266, Migut.H01465, Migut.G01029, Migut.H00288, Migut.K00682,
Migut.G01068, Migut.N02753, Migut.N03202, Migut.A00535, Migut.G00025, Migut.J00509, Migut.F00427, Migut.A01187, Migut.F01502, Migut.L00290, Migut.D02079

Regulon: Migut.J00088 targets
